Organism: Daucus carota
Source: MapMan bin assignment (PLAZA 5.0)

Genes assigned to this bin (2):
- DCAR_013537
- DCAR_020597

MapMan bin: Multi-process regulation > UPR (Unfolded Protein Response) signalling > S1P/S2P-bZIP17/28 pathway > transcription factor (bZIP17/28)
Identifier: 27.11.2.3
Parent bin: Multi-process regulation > UPR (Unfolded Protein Response) signalling > S1P/S2P-bZIP17/28 pathway
